A KEGG organism pathway
Organism: Serratia fonticola GS2 (Prokaryotes > Bacteria > Enterobacteria > Serratia)
Genes are placed on KEGG's reference pathway by orthology. The organism may not use every step.

[Reaction sequence 1]
(1) L-Aspartate => 4-Phospho-L-aspartate. ATP + L-Aspartate <=> ADP + 4-Phospho-L-aspartate (R00480, EC 2.7.2.4). Catalysed by aspartate kinase: AV650_00860, AV650_16690, AV650_27700; bifunctional aspartokinase / homoserine dehydrogenase 1: thrA (AV650_07270); bifunctional aspartokinase / homoserine dehydrogenase 2: metL (AV650_03975).
(2) 4-Phospho-L-aspartate => L-Aspartate 4-semialdehyde. L-Aspartate 4-semialdehyde + Orthophosphate + NADP+ <=> 4-Phospho-L-aspartate + NADPH + H+ (R02291, EC 1.2.1.11). Catalysed by aspartate-semialdehyde dehydrogenase: AV650_04525.
(3) L-Aspartate 4-semialdehyde => (2S,4S)-4-Hydroxy-2,3,4,5-tetrahydrodipicolinate. L-Aspartate 4-semialdehyde + Pyruvate <=> (2S,4S)-4-Hydroxy-2,3,4,5-tetrahydrodipicolinate + H2O (R10147, EC 4.3.3.7). Catalysed by 4-hydroxy-tetrahydrodipicolinate synthase: AV650_23000, AV650_16115.
(4) (2S,4S)-4-Hydroxy-2,3,4,5-tetrahydrodipicolinate => 2,3,4,5-Tetrahydrodipicolinate. 2,3,4,5-Tetrahydrodipicolinate + NAD+ + H2O <=> (2S,4S)-4-Hydroxy-2,3,4,5-tetrahydrodipicolinate + NADH + H+ (R04198, EC 1.17.1.8). Catalysed by 4-hydroxy-tetrahydrodipicolinate reductase: AV650_07365. Alternatively: 2,3,4,5-Tetrahydrodipicolinate + NADP+ + H2O <=> (2S,4S)-4-Hydroxy-2,3,4,5-tetrahydrodipicolinate + NADPH + H+ (R04199, EC 1.17.1.8). Catalysed by 4-hydroxy-tetrahydrodipicolinate reductase: AV650_07365.
(5) 2,3,4,5-Tetrahydrodipicolinate => N-Succinyl-2-L-amino-6-oxoheptanedioate. Succinyl-CoA + 2,3,4,5-Tetrahydrodipicolinate + H2O <=> CoA + N-Succinyl-2-L-amino-6-oxoheptanedioate (R04365, EC 2.3.1.117). Catalysed by 2,3,4,5-tetrahydropyridine-2,6-dicarboxylate N-succinyltransferase: dapD (AV650_24520).
(6) N-Succinyl-2-L-amino-6-oxoheptanedioate <=> N-Succinyl-LL-2,6-diaminoheptanedioate. N-Succinyl-LL-2,6-diaminoheptanedioate + 2-Oxoglutarate <=> N-Succinyl-2-L-amino-6-oxoheptanedioate + L-Glutamate (R04475, EC 2.6.1.17). Catalysed by acetylornithine/N-succinyldiaminopimelate aminotransferase: argD (AV650_04880).
(7) N-Succinyl-LL-2,6-diaminoheptanedioate => LL-2,6-Diaminoheptanedioate. N-Succinyl-LL-2,6-diaminoheptanedioate + H2O <=> Succinate + LL-2,6-Diaminoheptanedioate (R02734, EC 3.5.1.18). Catalysed by succinyl-diaminopimelate desuccinylase: AV650_22960.
(8) LL-2,6-Diaminoheptanedioate <=> meso-2,6-Diaminoheptanedioate (R02735, EC 5.1.1.7). Catalysed by diaminopimelate epimerase: dapF (AV650_01655).
(9) meso-2,6-Diaminoheptanedioate => L-Lysine. meso-2,6-Diaminoheptanedioate <=> L-Lysine + CO2 (R00451, EC 4.1.1.20). Catalysed by diaminopimelate decarboxylase: AV650_24770, AV650_19465.

[Further reactions]
- meso-2,6-Diaminoheptanedioate => UDP-N-acetylmuramoyl-L-alanyl-gamma-D-glutamyl-meso-2,6-diaminopimelate. ATP + UDP-N-acetylmuramoyl-L-alanyl-D-glutamate + meso-2,6-Diaminoheptanedioate <=> ADP + Orthophosphate + UDP-N-acetylmuramoyl-L-alanyl-gamma-D-glutamyl-meso-2,6-diaminopimelate (R02788, EC 6.3.2.13). Catalysed by UDP-N-acetylmuramoyl-L-alanyl-D-glutamate--2,6-diaminopimelate ligase: murE (AV650_07595).
- UDP-N-acetylmuramoyl-L-alanyl-gamma-D-glutamyl-meso-2,6-diaminopimelate => UDP-N-acetylmuramoyl-L-alanyl-D-glutamyl-6-carboxy-L-lysyl-D-alanyl-D-alanine. ATP + UDP-N-acetylmuramoyl-L-alanyl-gamma-D-glutamyl-meso-2,6-diaminopimelate + D-Alanyl-D-alanine <=> ADP + Orthophosphate + UDP-N-acetylmuramoyl-L-alanyl-D-glutamyl-6-carboxy-L-lysyl-D-alanyl-D-alanine (R04617, EC 6.3.2.10). Catalysed by UDP-N-acetylmuramoyl-tripeptide--D-alanyl-D-alanine ligase: murF (AV650_07600).
- L-Homoserine <=> L-Aspartate 4-semialdehyde. L-Homoserine + NAD+ <=> L-Aspartate 4-semialdehyde + NADH + H+ (R01773, EC 1.1.1.3). Catalysed by bifunctional aspartokinase / homoserine dehydrogenase 1: thrA; bifunctional aspartokinase / homoserine dehydrogenase 2: metL.
- L-Homoserine <=> L-Aspartate 4-semialdehyde. L-Homoserine + NADP+ <=> L-Aspartate 4-semialdehyde + NADPH + H+ (R01775, EC 1.1.1.3). Catalysed by bifunctional aspartokinase / homoserine dehydrogenase 1: thrA; bifunctional aspartokinase / homoserine dehydrogenase 2: metL.

[Compounds on the reference map, across all species]
Acetyl-CoA; 2-Oxoglutarate; L-Lysine; L-Aspartate; L-Homoserine; 2-Oxoadipate; L-Aspartate 4-semialdehyde; N6-(L-1,3-Dicarboxypropyl)-L-lysine; LL-2,6-Diaminoheptanedioate; meso-2,6-Diaminoheptanedioate; L-2-Aminoadipate; (R)-2-Hydroxybutane-1,2,4-tricarboxylate; 4-Phospho-L-aspartate; L-2-Amino-6-oxoheptanedioate; 2,3,4,5-Tetrahydrodipicolinate; (Z)-But-1-ene-1,2,4-tricarboxylate; L-2-Aminoadipate 6-semialdehyde; N6-Acetyl-LL-2,6-diaminoheptanedioate; N-Succinyl-LL-2,6-diaminoheptanedioate; N-Succinyl-2-L-amino-6-oxoheptanedioate; UDP-N-acetylmuramoyl-L-alanyl-gamma-D-glutamyl-meso-2,6-diaminopimelate; UDP-N-acetylmuramoyl-L-alanyl-D-glutamyl-6-carboxy-L-lysyl-D-alanyl-D-alanine; alpha-Aminoadipoyl-S-acyl enzyme; N-Acetyl-L-2-amino-6-oxopimelate; L-2-Aminoadipate adenylate; Homoisocitrate; L-Pyrrolysine; LysW-gamma-L-alpha-aminoadipate; LysW-gamma-L-alpha-aminoadipyl 6-phosphate; LysW-gamma-L-alpha-aminoadipate 6-semialdehyde; LysW-gamma-L-lysine; (2S,4S)-4-Hydroxy-2,3,4,5-tetrahydrodipicolinate; (2R,3R)-3-Methylornithine; (2R,3R)-3-Methylornithinyl-N6-lysine; (2R,3R)-3-Methylglutamyl-5-semialdehyde-N6-lysine

The pathway described above: Lysine biosynthesis - Serratia fonticola GS2
KEGG pathway sfg00300
Class: Metabolism > Amino acid metabolism

[Modules complete in this genome]
- Lysine biosynthesis, succinyl-DAP pathway, aspartate => lysine (M00016)

[Related pathways]
- Glycolysis / Gluconeogenesis; Citrate cycle (TCA cycle); Alanine, aspartate and glutamate metabolism; Glycine, serine and threonine metabolism; Lysine degradation; Peptidoglycan biosynthesis; Pyruvate metabolism
